# Protein homeostasis > ubiquitin-proteasome system > ubiquitin-fold protein conjugation > Cullin-based ubiquitylation complexes > CUL4-DDB1 E3 ubiquitin ligase complexes > scaffold component CUL4

Organism: Actinidia chinensis
Source: MapMan bin assignment (PLAZA 5.0)

Genes assigned to this bin (3):
- Actinidia07702
- Actinidia16707
- Actinidia33698

Identifier: 19.2.2.8.3.1
Parent bin: Protein homeostasis > ubiquitin-proteasome system > ubiquitin-fold protein conjugation > Cullin-based ubiquitylation complexes > CUL4-DDB1 E3 ubiquitin ligase complexes
